Protein glycosylation in Labeo rohita

Class: Protein modification. Proteins placed by automatic annotation (unreviewed entries).

Member: alpha-1,3-mannosyl-glycoprotein 2-beta-N-acetylglucosaminyltransferase (EC 2.4.1.101). Genes: ROHU_025127 (A0A498MG93), ROHU_026028 (A0A498MNQ4)
  N(4)-(alpha-D-Man-(1->3)-[alpha-D-Man-(1->3)-[alpha-D-Man-(1->6)]-alpha-D-Man-(1->6)]-beta-D-Man-(1->4)-beta-D-GlcNAc-(1->4)-beta-D-GlcNAc)-L-asparaginyl-[protein] (N-glucan mannose isomer 5A1,2) + UDP-N-acetyl-alpha-D-glucosamine = N(4)-{beta-D-GlcNAc-(1->2)-alpha-D-Man-(1->3)-[alpha-D-Man-(1->3)-[alpha-D-Man-(1->6)]-alpha-D-Man-(1->6)]-beta-D-Man-(1->4)-beta-D-GlcNAc-(1->4)-beta-D-GlcNAc}-L-asparaginyl-[protein] + UDP + H(+) [RHEA:11456]
Member: glycoprotein 6-alpha-L-fucosyltransferase (EC 2.4.1.68). Genes: ROHU_007407 (A0A498MDN0), ROHU_016321 (A0A498NJX7)
  N(4)-{beta-D-GlcNAc-(1->2)-alpha-D-Man-(1->3)-[beta-D-GlcNAc-(1->2)-alpha-D-Man-(1->6)]-beta-D-Man-(1->4)-beta-D-GlcNAc-(1->4)-beta-D-GlcNAc}-L-asparaginyl-[protein] + GDP-beta-L-fucose = an N(4)-{beta-D-GlcNAc-(1->2)-alpha-D-Man-(1->3)-[beta-D-GlcNAc-(1->2)-alpha-D-Man-(1->6)]-beta-D-Man-(1->4)-beta-D-GlcNAc-(1->4)-[alpha-L-Fuc-(1->6)]-beta-D-GlcNAc}-L-asparaginyl-[protein] + GDP + H(+) [RHEA:12985]
Member: UDP-N-acetylglucosamine--dolichyl-phosphate N-acetylglucosaminephosphotransferase (EC 2.7.8.15). Genes: ROHU_030746 (A0A498LZ08)
  a di-trans,poly-cis-dolichyl phosphate + UDP-N-acetyl-alpha-D-glucosamine = an N-acetyl-alpha-D-glucosaminyl-diphospho-di-trans,poly-cis-dolichol + UMP [RHEA:13289]
Member: N-acetylgalactosaminide beta-1,3-galactosyltransferase (EC 2.4.1.122). Genes: ROHU_012316 (A0A498LEK1), ROHU_011710 (A0A498LMN1), ROHU_029891 (A0A498LW38)
  an N-acetyl-alpha-D-galactosaminyl derivative + UDP-alpha-D-galactose = a beta-D-galactosyl-(1->3)-N-acetyl-alpha-D-galactosaminyl derivative + UDP + H(+) [RHEA:15621]
Member: glucose-6-phosphate dehydrogenase [NAD(P)(+)] (EC 1.1.1.363); glucose-6-phosphate dehydrogenase (NADP(+)) (EC 1.1.1.49); N-terminal amino-acid N(alpha)-acetyltransferase NatA (EC 2.3.1.255). Genes: ROHU_017410 (A0A498NGC9)
  D-glucose 6-phosphate + NADP(+) = 6-phospho-D-glucono-1,5-lactone + NADPH + H(+) [RHEA:15841]
  N-terminal L-valyl-[protein] + acetyl-CoA = N-terminal N(alpha)-acetyl-L-valyl-[protein] + CoA + H(+) [RHEA:50508]
  N-terminal L-seryl-[protein] + acetyl-CoA = N-terminal N(alpha)-acetyl-L-seryl-[protein] + CoA + H(+) [RHEA:50504]
  N-terminal L-alanyl-[protein] + acetyl-CoA = N-terminal N(alpha)-acetyl-L-alanyl-[protein] + CoA + H(+) [RHEA:50500]
  N-terminal L-threonyl-[protein] + acetyl-CoA = N-terminal N(alpha)-acetyl-L-threonyl-[protein] + CoA + H(+) [RHEA:50516]
  N-terminal glycyl-[protein] + acetyl-CoA = N-terminal N(alpha)-acetylglycyl-[protein] + CoA + H(+) [RHEA:50496]
  N-terminal L-cysteinyl-[protein] + acetyl-CoA = N-terminal N(alpha)-acetyl-L-cysteinyl-[protein] + CoA + H(+) [RHEA:50512]
Member: alpha-1,6-mannosyl-glycoprotein 6-beta-N-acetylglucosaminyltransferase (EC 2.4.1.155). Genes: ROHU_011168 (A0A498LVE3), ROHU_010089 (A0A498LVJ2), ROHU_009616 (A0A498M7F0)
  N(4)-{beta-D-GlcNAc-(1->2)-[beta-D-GlcNAc-(1->4)]-alpha-D-Man-(1->3)-[beta-D-GlcNAc-(1->2)-alpha-D-Man-(1->6)]-beta-D-Man-(1->4)-beta-D-GlcNAc-(1->4)-beta-D-GlcNAc}-L-asparaginyl-[protein] + UDP-N-acetyl-alpha-D-glucosamine = N(4)-{beta-D-GlcNAc-(1->2)-[beta-D-GlcNAc-(1->4)]-alpha-D-Man-(1->3)-[beta-D-GlcNAc-(1->2)-[beta-D-GlcNAc-(1->6)]-alpha-D-Man-(1->6)]-beta-D-Man-(1->4)-beta-D-GlcNAc-(1->4)-beta-D-GlcNAc}-L-asparaginyl-[protein] + UDP + H(+) [RHEA:16921]
Member: dolichyl-phosphate-mannose--protein mannosyltransferase (EC 2.4.1.109). Genes: ROHU_024376 (A0A498MIR2)
  a di-trans,poly-cis-dolichyl beta-D-mannosyl phosphate + L-seryl-[protein] = 3-O-(alpha-D-mannosyl)-L-seryl-[protein] + a di-trans,poly-cis-dolichyl phosphate + H(+) [RHEA:17377]
  a di-trans,poly-cis-dolichyl beta-D-mannosyl phosphate + L-threonyl-[protein] = 3-O-(alpha-D-mannosyl)-L-threonyl-[protein] + a di-trans,poly-cis-dolichyl phosphate + H(+) [RHEA:53396]
Member: N-acetyllactosamine synthase (EC 2.4.1.90). Genes: ROHU_012882 (A0A498LD71), ROHU_018860 (A0A498N8B1)
  N-acetyl-D-glucosamine + UDP-alpha-D-galactose = beta-D-galactosyl-(1->4)-N-acetyl-D-glucosamine + UDP + H(+) [RHEA:17745]
Member: N-acetyllactosamine synthase (EC 2.4.1.90); neolactotriaosylceramide beta-1,4-galactosyltransferase (EC 2.4.1.275); beta-N-acetylglucosaminylglycopeptide beta-1,4-galactosyltransferase (EC 2.4.1.38). Genes: ROHU_034852 (A0A498L787)
  N-acetyl-D-glucosamine + UDP-alpha-D-galactose = beta-D-galactosyl-(1->4)-N-acetyl-D-glucosamine + UDP + H(+) [RHEA:17745]
  a beta-D-GlcNAc-(1->3)-beta-D-Gal-(1->4)-beta-D-Glc-(1<->1)-Cer(d18:1(4E)) + UDP-alpha-D-galactose = a neolactoside nLc4Cer(d18:1(4E)) + UDP + H(+) [RHEA:31499]
  an N-acetyl-beta-D-glucosaminyl derivative + UDP-alpha-D-galactose = a beta-D-galactosyl-(1->4)-N-acetyl-beta-D-glucosaminyl derivative + UDP + H(+) [RHEA:22932]
  a neolactoside IV(3)-beta-GlcNAc-nLc4Cer + UDP-alpha-D-galactose = a neolactoside nLc6Cer + UDP + H(+) [RHEA:62548]
  a beta-D-glucosylceramide + UDP-alpha-D-galactose = a beta-D-galactosyl-(1->4)-beta-D-glucosyl-(1<->1)-ceramide + UDP + H(+) [RHEA:62552]
Member: N-acetyllactosamine synthase (EC 2.4.1.90); neolactotriaosylceramide beta-1,4-galactosyltransferase (EC 2.4.1.275); beta-N-acetylglucosaminylglycopeptide beta-1,4-galactosyltransferase (EC 2.4.1.38). Genes: ROHU_022976 (A0A498MSR5)
  N-acetyl-D-glucosamine + UDP-alpha-D-galactose = beta-D-galactosyl-(1->4)-N-acetyl-D-glucosamine + UDP + H(+) [RHEA:17745]
  a beta-D-GlcNAc-(1->3)-beta-D-Gal-(1->4)-beta-D-Glc-(1<->1)-Cer(d18:1(4E)) + UDP-alpha-D-galactose = a neolactoside nLc4Cer(d18:1(4E)) + UDP + H(+) [RHEA:31499]
  an N-acetyl-beta-D-glucosaminyl derivative + UDP-alpha-D-galactose = a beta-D-galactosyl-(1->4)-N-acetyl-beta-D-glucosaminyl derivative + UDP + H(+) [RHEA:22932]
  a beta-D-glucosylceramide + UDP-alpha-D-galactose = a beta-D-galactosyl-(1->4)-beta-D-glucosyl-(1<->1)-ceramide + UDP + H(+) [RHEA:62552]
  a neolactoside IV(3)-beta-GlcNAc-nLc4Cer + UDP-alpha-D-galactose = a neolactoside nLc6Cer + UDP + H(+) [RHEA:62548]
Member: N-acetylglucosaminyl-proteoglycan 4-beta-glucuronosyltransferase (EC 2.4.1.225); glucuronosyl-N-acetylglucosaminyl-proteoglycan 4-alpha-N-acetylglucosaminyltransferase (EC 2.4.1.224). Genes: ROHU_006076 (A0A498MSH2), ROHU_020775 (A0A498N6T8), ROHU_004906 (A0A498NFY9)
  3-O-{alpha-D-GlcNAc-[(1->4)-beta-D-GlcA-(1->4)-alpha-D-GlcNAc](n)-(1->4)-beta-D-GlcA-(1->3)-beta-D-Gal-(1->3)-beta-D-Gal-(1->4)-beta-D-Xyl}-L-seryl-[protein] + UDP-alpha-D-glucuronate = 3-O-{[(1->4)-beta-D-GlcA-(1->4)-alpha-D-GlcNAc](n+1)-(1->4)-beta-D-GlcA-(1->3)-beta-D-Gal-(1->3)-beta-D-Gal-(1->4)-beta-D-Xyl}-L-seryl-[protein] + UDP + H(+) [RHEA:20908]
  3-O-{[(1->4)-beta-D-GlcA-(1->4)-alpha-D-GlcNAc](n)-(1->4)-beta-D-GlcA-(1->3)-beta-D-Gal-(1->3)-beta-D-Gal-(1->4)-beta-D-Xyl}-L-seryl-[protein] + UDP-N-acetyl-alpha-D-glucosamine = 3-O-{alpha-D-GlcNAc-[(1->4)-beta-D-GlcA-(1->4)-alpha-D-GlcNAc](n)-(1->4)-beta-D-GlcA-(1->3)-beta-D-Gal-(1->3)-beta-D-Gal-(1->4)-beta-D-Xyl}-L-seryl-[protein] + UDP + H(+) [RHEA:16213]
Member: dolichyl-diphosphooligosaccharide--protein glycotransferase (EC 2.4.99.18). Genes: ROHU_035141 (A0A498LFS4), ROHU_035142 (A0A498LNU4), ROHU_004591 (A0A498MJ33), ROHU_003902 (A0A498NU81)
  a di-trans,poly-cis-dolichyl diphosphooligosaccharide + L-asparaginyl-[protein] = N(4)-(oligosaccharide-(1->4)-N-acetyl-beta-D-glucosaminyl-(1->4)-N-acetyl-beta-D-glucosaminyl)-L-asparaginyl-[protein] + a di-trans,poly-cis-dolichyl diphosphate + H(+) [RHEA:22980]
Member: galactosylgalactosylxylosylprotein 3-beta-glucuronosyltransferase (EC 2.4.1.135). Genes: ROHU_034746 (A0A498L911), ROHU_007606 (A0A498MGB9), ROHU_024145 (A0A498MT55), ROHU_004594 (A0A498NKX6)
  3-O-(beta-D-galactosyl-(1->3)-beta-D-galactosyl-(1->4)-beta-D-xylosyl)-L-seryl-[protein] + UDP-alpha-D-glucuronate = 3-O-(beta-D-GlcA-(1->3)-beta-D-Gal-(1->3)-beta-D-Gal-(1->4)-beta-D-Xyl)-L-seryl-[protein] + UDP + H(+) [RHEA:24168]
Member: GDP-Man:Man1GlcNAc2-PP-dolichol alpha-1,3-mannosyltransferase (EC 2.4.1.132); GDP-Man:Man2GlcNAc2-PP-dolichol alpha-1,6-mannosyltransferase (EC 2.4.1.257). Genes: ROHU_004996 (A0A498NB78)
  a beta-D-Man-(1->4)-beta-D-GlcNAc-(1->4)-alpha-D-GlcNAc-diphospho-di-trans,poly-cis-dolichol + GDP-alpha-D-mannose = an alpha-D-Man-(1->3)-beta-D-Man-(1->4)-beta-D-GlcNAc-(1->4)-alpha-D-GlcNAc-diphospho-di-trans,poly-cis-dolichol + GDP + H(+) [RHEA:29515]
  an alpha-D-Man-(1->3)-beta-D-Man-(1->4)-beta-D-GlcNAc-(1->4)-alpha-D-GlcNAc-diphospho-di-trans,poly-cis-dolichol + GDP-alpha-D-mannose = an alpha-D-Man-(1->3)-[alpha-D-Man-(1->6)]-beta-D-Man-(1->4)-beta-D-GlcNAc-(1->4)-alpha-D-GlcNAc-diphospho-di-trans,poly-cis-dolichol + GDP + H(+) [RHEA:29519]
  a beta-D-Man-(1->4)-beta-D-GlcNAc-(1->4)-alpha-D-GlcNAc-diphospho-di-trans,poly-cis-dolichol + GDP-alpha-D-mannose = an alpha-D-Man-(1->6)-beta-D-Man-(1->4)-beta-D-GlcNAc-(1->4)-alpha-D-GlcNAc-diphospho-di-trans,poly-cis-dolichol + GDP + H(+) [RHEA:79023]
  an alpha-D-Man-(1->6)-beta-D-Man-(1->4)-beta-D-GlcNAc-(1->4)-alpha-D-GlcNAc-diphospho-di-trans,poly-cis-dolichol + GDP-alpha-D-mannose = an alpha-D-Man-(1->3)-[alpha-D-Man-(1->6)]-beta-D-Man-(1->4)-beta-D-GlcNAc-(1->4)-alpha-D-GlcNAc-diphospho-di-trans,poly-cis-dolichol + GDP + H(+) [RHEA:79027]
Member: GDP-Man:Man3GlcNAc2-PP-dolichol alpha-1,2-mannosyltransferase (EC 2.4.1.131). Genes: ROHU_013706 (A0A498L602)
  an alpha-D-Man-(1->3)-[alpha-D-Man-(1->6)]-beta-D-Man-(1->4)-beta-D-GlcNAc-(1->4)-alpha-D-GlcNAc-diphospho-di-trans,poly-cis-dolichol + 2 GDP-alpha-D-mannose = an alpha-D-Man-(1->2)-alpha-D-Man-(1->2)-alpha-D-Man-(1->3)-[alpha-D-Man-(1->6)]-beta-D-Man-(1->4)-beta-D-GlcNAc-(1->4)-alpha-D-GlcNAc-diphospho-di-trans,poly-cis-dolichol + 2 GDP + 2 H(+) [RHEA:29523]
Member: dolichyl-P-Man:Man5GlcNAc2-PP-dolichol alpha-1,3-mannosyltransferase (EC 2.4.1.258). Genes: ROHU_012720 (A0A498LAF2), ROHU_025254 (A0A498MIV4)
  an alpha-D-Man-(1->2)-alpha-D-Man-(1->2)-alpha-D-Man-(1->3)-[alpha-D-Man-(1->6)]-beta-D-Man-(1->4)-beta-D-GlcNAc-(1->4)-alpha-D-GlcNAc-diphospho-di-trans,poly-cis-dolichol + a di-trans,poly-cis-dolichyl beta-D-mannosyl phosphate = an alpha-D-Man-(1->2)-alpha-D-Man-(1->2)-alpha-D-Man-(1->3)-[alpha-D-Man-(1->3)-alpha-D-Man-(1->6)]-beta-D-Man-(1->4)-beta-D-GlcNAc-(1->4)-alpha-D-GlcNAc-diphospho-di-trans,poly-cis-dolichol + a di-trans,poly-cis-dolichyl phosphate + H(+) [RHEA:29527]
Member: dolichyl-P-Glc:Man9GlcNAc2-PP-dolichol alpha-1,3-glucosyltransferase (EC 2.4.1.267). Genes: ROHU_003727 (A0A498NVF7)
  an alpha-D-Man-(1->2)-alpha-D-Man-(1->2)-alpha-D-Man-(1->3)-[alpha-D-Man-(1->2)-alpha-D-Man-(1->3)-[alpha-D-Man-(1->2)-alpha-D-Man-(1->6)]-alpha-D-Man-(1->6)]-beta-D-Man-(1->4)-beta-D-GlcNAc-(1->4)-alpha-D-GlcNAc-diphospho-di-trans,poly-cis-dolichol + a di-trans,poly-cis-dolichyl beta-D-glucosyl phosphate = an alpha-D-Glc-(1->3)-alpha-D-Man-(1->2)-alpha-D-Man-(1->2)-alpha-D-Man-(1->3)-[alpha-D-Man-(1->2)-alpha-D-Man-(1->3)-[alpha-D-Man-(1->2)-alpha-D-Man-(1->6)]-alpha-D-Man-(1->6)]-beta-D-Man-(1->4)-beta-D-GlcNAc-(1->4)-alpha-D-GlcNAc-diphospho-di-trans,poly-cis-dolichol + a di-trans,poly-cis-dolichyl phosphate + H(+) [RHEA:30635]
Member: glucosylceramide beta-1,4-galactosyltransferase (EC 2.4.1.274). Genes: ROHU_030777 (A0A498LPQ9), ROHU_028177 (A0A498M7C6), ROHU_022339 (A0A498MRA0)
  a beta-D-glucosyl-(1<->1')-N-acylsphing-4-enine + UDP-alpha-D-galactose = a beta-D-Gal-(1->4)-beta-D-Glc-(1<->1)-Cer(d18:1(4E)) + UDP + H(+) [RHEA:31495]
Member: protein O-mannose beta-1,4-N-acetylglucosaminyltransferase (EC 2.4.1.312). Genes: ROHU_012528 (A0A498LCN6)
  3-O-(alpha-D-mannosyl)-L-threonyl-[protein] + UDP-N-acetyl-alpha-D-glucosamine = 3-O-(N-acetyl-beta-D-glucosaminyl-(1->4)-alpha-D-mannosyl)-L-threonyl-[protein] + UDP + H(+) [RHEA:37663]
Member. Genes: ROHU_007506 (A0A498MPM1)
  3-O-[beta-D-Xyl-(1->4)-Rib-ol-P-Rib-ol-P-3-beta-D-GalNAc-(1->3)-beta-D-GlcNAc-(1->4)-(O-6-P-alpha-D-Man)]-Thr-[protein] + UDP-alpha-D-glucuronate = 3-O-[beta-D-GlcA-(1->3)-beta-D-Xyl-(1->4)-Rib-ol-P-Rib-ol-P-3-beta-D-GalNAc-(1->3)-beta-D-GlcNAc-(1->4)-(O-6-P-alpha-D-Man)]-Thr-[protein] + UDP + H(+) [RHEA:46860]
Member: polypeptide N-acetylgalactosaminyltransferase (EC 2.4.1.41). Genes: ROHU_012957 (A0A498LC24), ROHU_032976 (A0A498LGP8), ROHU_023177 (A0A498MTF6), ROHU_021497 (A0A498N4H4), ROHU_019810 (A0A498N4W0)
  L-threonyl-[protein] + UDP-N-acetyl-alpha-D-galactosamine = a 3-O-[N-acetyl-alpha-D-galactosaminyl]-L-threonyl-[protein] + UDP + H(+) [RHEA:52424]
  L-seryl-[protein] + UDP-N-acetyl-alpha-D-galactosamine = a 3-O-[N-acetyl-alpha-D-galactosaminyl]-L-seryl-[protein] + UDP + H(+) [RHEA:23956]
Member: ditrans,polycis-polyprenyl diphosphate synthase [(2E,6E)-farnesyl diphosphate specific] (EC 2.5.1.87). Genes: ROHU_011926 (A0A498MS06)
  n isopentenyl diphosphate + (2E,6E)-farnesyl diphosphate = a di-trans,poly-cis-polyprenyl diphosphate + n diphosphate [RHEA:53008]
Member: D-ribitol-5-phosphate cytidylyltransferase (EC 2.7.7.40). Genes: ROHU_026032 (A0A498MCB1)
  D-ribulose 5-phosphate + CTP + H(+) = CDP-D-ribulose + diphosphate [RHEA:53612]
  D-ribitol 5-phosphate + CTP + H(+) = CDP-L-ribitol + diphosphate [RHEA:12456]
  D-ribose 5-phosphate + CTP + H(+) = CDP-D-ribose + diphosphate [RHEA:53872]
Member. Genes: ROHU_003719 (A0A498NUI2)
  3-O-(alpha-D-mannosyl)-L-threonyl-[protein] + UDP-N-acetyl-alpha-D-glucosamine = 3-O-(N-acetyl-beta-D-glucosaminyl-(1->2)-alpha-D-mannosyl)-L-threonyl-[protein] + UDP + H(+) [RHEA:54128]
Member. Genes: ROHU_008188 (A0A498MJB0), ROHU_016469 (A0A498NJC8), ROHU_016470 (A0A498NJL4)
  an N-acetyl-alpha-neuraminyl-(2->3)-beta-D-galactosyl-(1->4)-N-acetyl-beta-D-glucosaminyl derivative + GDP-beta-L-fucose = an alpha-Neu5Ac-(2->3)-beta-D-Gal-(1->4)-[alpha-L-Fuc-(1->3)]-beta-D-GlcNAc derivative + GDP + H(+) [RHEA:56076]
Member: 4-galactosyl-N-acetylglucosaminide 3-alpha-L-fucosyltransferase (EC 2.4.1.152). Genes: ROHU_001321 (A0A498P2T0)
  an N-acetyl-alpha-neuraminyl-(2->3)-beta-D-galactosyl-(1->4)-N-acetyl-beta-D-glucosaminyl derivative + GDP-beta-L-fucose = an alpha-Neu5Ac-(2->3)-beta-D-Gal-(1->4)-[alpha-L-Fuc-(1->3)]-beta-D-GlcNAc derivative + GDP + H(+) [RHEA:56076]
  a beta-D-galactosyl-(1->4)-N-acetyl-beta-D-glucosaminyl derivative + GDP-beta-L-fucose = a beta-D-galactosyl-(1->4)-[alpha-L-fucosyl-(1->3)]-N-acetyl-beta-D-glucosaminyl derivative + GDP + H(+) [RHEA:14257]
  a neolactoside nLc4Cer + GDP-beta-L-fucose = a neolactoside III(3)-alpha-Fuc-nLc4Cer + GDP + H(+) [RHEA:48376]
  an alpha-Neu5Ac-(2->3)-beta-D-Gal-(1->4)-beta-D-GlcNAc-(1->3)-beta-D-Gal-(1->4)-beta-D-GlcNAc derivative + GDP-beta-L-fucose = an alpha-Neu5Ac-(2->3)-beta-D-Gal-(1->4)-beta-D-GlcNAc-(1->3)-beta-D-Gal-(1->4)-[alpha-L-Fuc-(1->3)]-beta-D-GlcNAc derivative + GDP + H(+) [RHEA:68044]
  alpha-D-galactosyl-(1->3)-beta-D-galactosyl-(1->4)-N-acetyl-beta-D-glucosaminyl-(1->3)-beta-D-galactosyl-(1->4)-beta-D-glucosyl-(1<->1')-ceramide + GDP-beta-L-fucose = a neolactoside IV(3)-alpha-Gal,III(3)-alpha-Fuc-nLc4Cer + GDP + H(+) [RHEA:48380]
  alpha-N-glycoloylneuraminosyl-(2->3)-beta-D-galactosyl-(1->4)-N-acetyl-beta-D-glucosaminyl-(1->3)-beta-D-galactosyl-(1->4)-N-acetyl-beta-D-glucosaminyl-(1->3)-beta-D-galactosyl-(1->4)-beta-D-glucosyl-(1<->1')-ceramide + GDP-beta-L-fucose = alpha-N-glycoloylneuraminosyl-(2->3)-beta-D-galactosyl-(1->4)-N-acetyl-beta-D-glucosaminyl-(1->3)-beta-D-galactosyl-(1->4)-[alpha-L-fucosyl-(1->3)]-N-acetyl-beta-D-glucosaminyl-(1->3)-beta-D-galactosyl-(1->4)-beta-D-glucosyl-(1<->1')-ceramide + GDP + H(+) [RHEA:48388]
  beta-D-Gal-(1->4)-beta-D-GlcNAc-(1->3)-beta-D-Gal-(1->4)-D-Glc + GDP-beta-L-fucose = beta-D-Gal-(1->4)-[alpha-L-Fuc-(1->3)]-beta-D-GlcNAc-(1->3)-beta-D-Gal-(1->4)-D-Glc + GDP + H(+) [RHEA:77187]
  an alpha-L-Fuc-(1->2)-beta-D-Gal-(1->4)-beta-D-GlcNAc derivative + GDP-beta-L-fucose = an alpha-L-Fuc-(1->2)-beta-D-Gal-(1->4)-[alpha-L-Fuc-(1->3)]-beta-D-GlcNAc derivative + GDP + H(+) [RHEA:77191]
Member: 4-galactosyl-N-acetylglucosaminide 3-alpha-L-fucosyltransferase (EC 2.4.1.152). Genes: ROHU_020043 (A0A498N9R3)
  an N-acetyl-alpha-neuraminyl-(2->3)-beta-D-galactosyl-(1->4)-N-acetyl-beta-D-glucosaminyl derivative + GDP-beta-L-fucose = an alpha-Neu5Ac-(2->3)-beta-D-Gal-(1->4)-[alpha-L-Fuc-(1->3)]-beta-D-GlcNAc derivative + GDP + H(+) [RHEA:56076]
  a beta-D-galactosyl-(1->4)-N-acetyl-beta-D-glucosaminyl derivative + GDP-beta-L-fucose = a beta-D-galactosyl-(1->4)-[alpha-L-fucosyl-(1->3)]-N-acetyl-beta-D-glucosaminyl derivative + GDP + H(+) [RHEA:14257]
  a neolactoside nLc4Cer + GDP-beta-L-fucose = a neolactoside III(3)-alpha-Fuc-nLc4Cer + GDP + H(+) [RHEA:48376]
  an alpha-Neu5Ac-(2->3)-beta-D-Gal-(1->4)-beta-D-GlcNAc-(1->3)-beta-D-Gal-(1->4)-beta-D-GlcNAc derivative + GDP-beta-L-fucose = an alpha-Neu5Ac-(2->3)-beta-D-Gal-(1->4)-beta-D-GlcNAc-(1->3)-beta-D-Gal-(1->4)-[alpha-L-Fuc-(1->3)]-beta-D-GlcNAc derivative + GDP + H(+) [RHEA:68044]
  alpha-N-glycoloylneuraminosyl-(2->3)-beta-D-galactosyl-(1->4)-N-acetyl-beta-D-glucosaminyl-(1->3)-beta-D-galactosyl-(1->4)-N-acetyl-beta-D-glucosaminyl-(1->3)-beta-D-galactosyl-(1->4)-beta-D-glucosyl-(1<->1')-ceramide + GDP-beta-L-fucose = alpha-N-glycoloylneuraminosyl-(2->3)-beta-D-galactosyl-(1->4)-N-acetyl-beta-D-glucosaminyl-(1->3)-beta-D-galactosyl-(1->4)-[alpha-L-fucosyl-(1->3)]-N-acetyl-beta-D-glucosaminyl-(1->3)-beta-D-galactosyl-(1->4)-beta-D-glucosyl-(1<->1')-ceramide + GDP + H(+) [RHEA:48388]
  beta-D-Gal-(1->4)-beta-D-GlcNAc-(1->3)-beta-D-Gal-(1->4)-D-Glc + GDP-beta-L-fucose = beta-D-Gal-(1->4)-[alpha-L-Fuc-(1->3)]-beta-D-GlcNAc-(1->3)-beta-D-Gal-(1->4)-D-Glc + GDP + H(+) [RHEA:77187]
  alpha-D-galactosyl-(1->3)-beta-D-galactosyl-(1->4)-N-acetyl-beta-D-glucosaminyl-(1->3)-beta-D-galactosyl-(1->4)-beta-D-glucosyl-(1<->1')-ceramide + GDP-beta-L-fucose = a neolactoside IV(3)-alpha-Gal,III(3)-alpha-Fuc-nLc4Cer + GDP + H(+) [RHEA:48380]
  an alpha-L-Fuc-(1->2)-beta-D-Gal-(1->4)-beta-D-GlcNAc derivative + GDP-beta-L-fucose = an alpha-L-Fuc-(1->2)-beta-D-Gal-(1->4)-[alpha-L-Fuc-(1->3)]-beta-D-GlcNAc derivative + GDP + H(+) [RHEA:77191]
Member: 4-galactosyl-N-acetylglucosaminide 3-alpha-L-fucosyltransferase (EC 2.4.1.152). Genes: ROHU_011393 (A0A498LQ78), ROHU_020046 (A0A498MZG6), ROHU_016975 (A0A498NI14)
  an N-acetyl-alpha-neuraminyl-(2->3)-beta-D-galactosyl-(1->4)-N-acetyl-beta-D-glucosaminyl derivative + GDP-beta-L-fucose = an alpha-Neu5Ac-(2->3)-beta-D-Gal-(1->4)-[alpha-L-Fuc-(1->3)]-beta-D-GlcNAc derivative + GDP + H(+) [RHEA:56076]
  a beta-D-galactosyl-(1->4)-N-acetyl-beta-D-glucosaminyl derivative + GDP-beta-L-fucose = a beta-D-galactosyl-(1->4)-[alpha-L-fucosyl-(1->3)]-N-acetyl-beta-D-glucosaminyl derivative + GDP + H(+) [RHEA:14257]
  a neolactoside nLc4Cer + GDP-beta-L-fucose = a neolactoside III(3)-alpha-Fuc-nLc4Cer + GDP + H(+) [RHEA:48376]
  an alpha-Neu5Ac-(2->3)-beta-D-Gal-(1->4)-beta-D-GlcNAc-(1->3)-beta-D-Gal-(1->4)-beta-D-GlcNAc derivative + GDP-beta-L-fucose = an alpha-Neu5Ac-(2->3)-beta-D-Gal-(1->4)-beta-D-GlcNAc-(1->3)-beta-D-Gal-(1->4)-[alpha-L-Fuc-(1->3)]-beta-D-GlcNAc derivative + GDP + H(+) [RHEA:68044]
  beta-D-Gal-(1->4)-beta-D-GlcNAc-(1->3)-beta-D-Gal-(1->4)-D-Glc + GDP-beta-L-fucose = beta-D-Gal-(1->4)-[alpha-L-Fuc-(1->3)]-beta-D-GlcNAc-(1->3)-beta-D-Gal-(1->4)-D-Glc + GDP + H(+) [RHEA:77187]
  an alpha-L-Fuc-(1->2)-beta-D-Gal-(1->4)-beta-D-GlcNAc derivative + GDP-beta-L-fucose = an alpha-L-Fuc-(1->2)-beta-D-Gal-(1->4)-[alpha-L-Fuc-(1->3)]-beta-D-GlcNAc derivative + GDP + H(+) [RHEA:77191]
  alpha-N-glycoloylneuraminosyl-(2->3)-beta-D-galactosyl-(1->4)-N-acetyl-beta-D-glucosaminyl-(1->3)-beta-D-galactosyl-(1->4)-N-acetyl-beta-D-glucosaminyl-(1->3)-beta-D-galactosyl-(1->4)-beta-D-glucosyl-(1<->1')-ceramide + GDP-beta-L-fucose = alpha-N-glycoloylneuraminosyl-(2->3)-beta-D-galactosyl-(1->4)-N-acetyl-beta-D-glucosaminyl-(1->3)-beta-D-galactosyl-(1->4)-[alpha-L-fucosyl-(1->3)]-N-acetyl-beta-D-glucosaminyl-(1->3)-beta-D-galactosyl-(1->4)-beta-D-glucosyl-(1<->1')-ceramide + GDP + H(+) [RHEA:48388]
  alpha-D-galactosyl-(1->3)-beta-D-galactosyl-(1->4)-N-acetyl-beta-D-glucosaminyl-(1->3)-beta-D-galactosyl-(1->4)-beta-D-glucosyl-(1<->1')-ceramide + GDP-beta-L-fucose = a neolactoside IV(3)-alpha-Gal,III(3)-alpha-Fuc-nLc4Cer + GDP + H(+) [RHEA:48380]
Member: 4-galactosyl-N-acetylglucosaminide 3-alpha-L-fucosyltransferase (EC 2.4.1.152). Genes: ROHU_001322 (A0A498P455)
  an N-acetyl-alpha-neuraminyl-(2->3)-beta-D-galactosyl-(1->4)-N-acetyl-beta-D-glucosaminyl derivative + GDP-beta-L-fucose = an alpha-Neu5Ac-(2->3)-beta-D-Gal-(1->4)-[alpha-L-Fuc-(1->3)]-beta-D-GlcNAc derivative + GDP + H(+) [RHEA:56076]
  a beta-D-galactosyl-(1->4)-N-acetyl-beta-D-glucosaminyl derivative + GDP-beta-L-fucose = a beta-D-galactosyl-(1->4)-[alpha-L-fucosyl-(1->3)]-N-acetyl-beta-D-glucosaminyl derivative + GDP + H(+) [RHEA:14257]
  a neolactoside nLc4Cer + GDP-beta-L-fucose = a neolactoside III(3)-alpha-Fuc-nLc4Cer + GDP + H(+) [RHEA:48376]
  an alpha-Neu5Ac-(2->3)-beta-D-Gal-(1->4)-beta-D-GlcNAc-(1->3)-beta-D-Gal-(1->4)-beta-D-GlcNAc derivative + GDP-beta-L-fucose = an alpha-Neu5Ac-(2->3)-beta-D-Gal-(1->4)-beta-D-GlcNAc-(1->3)-beta-D-Gal-(1->4)-[alpha-L-Fuc-(1->3)]-beta-D-GlcNAc derivative + GDP + H(+) [RHEA:68044]
  an alpha-L-Fuc-(1->2)-beta-D-Gal-(1->4)-beta-D-GlcNAc derivative + GDP-beta-L-fucose = an alpha-L-Fuc-(1->2)-beta-D-Gal-(1->4)-[alpha-L-Fuc-(1->3)]-beta-D-GlcNAc derivative + GDP + H(+) [RHEA:77191]
  alpha-D-galactosyl-(1->3)-beta-D-galactosyl-(1->4)-N-acetyl-beta-D-glucosaminyl-(1->3)-beta-D-galactosyl-(1->4)-beta-D-glucosyl-(1<->1')-ceramide + GDP-beta-L-fucose = a neolactoside IV(3)-alpha-Gal,III(3)-alpha-Fuc-nLc4Cer + GDP + H(+) [RHEA:48380]
  beta-D-Gal-(1->4)-beta-D-GlcNAc-(1->3)-beta-D-Gal-(1->4)-D-Glc + GDP-beta-L-fucose = beta-D-Gal-(1->4)-[alpha-L-Fuc-(1->3)]-beta-D-GlcNAc-(1->3)-beta-D-Gal-(1->4)-D-Glc + GDP + H(+) [RHEA:77187]
  alpha-N-glycoloylneuraminosyl-(2->3)-beta-D-galactosyl-(1->4)-N-acetyl-beta-D-glucosaminyl-(1->3)-beta-D-galactosyl-(1->4)-N-acetyl-beta-D-glucosaminyl-(1->3)-beta-D-galactosyl-(1->4)-beta-D-glucosyl-(1<->1')-ceramide + GDP-beta-L-fucose = alpha-N-glycoloylneuraminosyl-(2->3)-beta-D-galactosyl-(1->4)-N-acetyl-beta-D-glucosaminyl-(1->3)-beta-D-galactosyl-(1->4)-[alpha-L-fucosyl-(1->3)]-N-acetyl-beta-D-glucosaminyl-(1->3)-beta-D-galactosyl-(1->4)-beta-D-glucosyl-(1<->1')-ceramide + GDP + H(+) [RHEA:48388]
Member: 4-galactosyl-N-acetylglucosaminide 3-alpha-L-fucosyltransferase (EC 2.4.1.152). Genes: ROHU_008184 (A0A498MB26)
  an N-acetyl-alpha-neuraminyl-(2->3)-beta-D-galactosyl-(1->4)-N-acetyl-beta-D-glucosaminyl derivative + GDP-beta-L-fucose = an alpha-Neu5Ac-(2->3)-beta-D-Gal-(1->4)-[alpha-L-Fuc-(1->3)]-beta-D-GlcNAc derivative + GDP + H(+) [RHEA:56076]
  a beta-D-galactosyl-(1->4)-N-acetyl-beta-D-glucosaminyl derivative + GDP-beta-L-fucose = a beta-D-galactosyl-(1->4)-[alpha-L-fucosyl-(1->3)]-N-acetyl-beta-D-glucosaminyl derivative + GDP + H(+) [RHEA:14257]
  an alpha-Neu5Ac-(2->3)-beta-D-Gal-(1->4)-beta-D-GlcNAc-(1->3)-beta-D-Gal-(1->4)-beta-D-GlcNAc derivative + GDP-beta-L-fucose = an alpha-Neu5Ac-(2->3)-beta-D-Gal-(1->4)-beta-D-GlcNAc-(1->3)-beta-D-Gal-(1->4)-[alpha-L-Fuc-(1->3)]-beta-D-GlcNAc derivative + GDP + H(+) [RHEA:68044]
  a neolactoside nLc4Cer + GDP-beta-L-fucose = a neolactoside III(3)-alpha-Fuc-nLc4Cer + GDP + H(+) [RHEA:48376]
  alpha-D-galactosyl-(1->3)-beta-D-galactosyl-(1->4)-N-acetyl-beta-D-glucosaminyl-(1->3)-beta-D-galactosyl-(1->4)-beta-D-glucosyl-(1<->1')-ceramide + GDP-beta-L-fucose = a neolactoside IV(3)-alpha-Gal,III(3)-alpha-Fuc-nLc4Cer + GDP + H(+) [RHEA:48380]
  beta-D-Gal-(1->4)-beta-D-GlcNAc-(1->3)-beta-D-Gal-(1->4)-D-Glc + GDP-beta-L-fucose = beta-D-Gal-(1->4)-[alpha-L-Fuc-(1->3)]-beta-D-GlcNAc-(1->3)-beta-D-Gal-(1->4)-D-Glc + GDP + H(+) [RHEA:77187]
  alpha-N-glycoloylneuraminosyl-(2->3)-beta-D-galactosyl-(1->4)-N-acetyl-beta-D-glucosaminyl-(1->3)-beta-D-galactosyl-(1->4)-N-acetyl-beta-D-glucosaminyl-(1->3)-beta-D-galactosyl-(1->4)-beta-D-glucosyl-(1<->1')-ceramide + GDP-beta-L-fucose = alpha-N-glycoloylneuraminosyl-(2->3)-beta-D-galactosyl-(1->4)-N-acetyl-beta-D-glucosaminyl-(1->3)-beta-D-galactosyl-(1->4)-[alpha-L-fucosyl-(1->3)]-N-acetyl-beta-D-glucosaminyl-(1->3)-beta-D-galactosyl-(1->4)-beta-D-glucosyl-(1<->1')-ceramide + GDP + H(+) [RHEA:48388]
  an alpha-L-Fuc-(1->2)-beta-D-Gal-(1->4)-beta-D-GlcNAc derivative + GDP-beta-L-fucose = an alpha-L-Fuc-(1->2)-beta-D-Gal-(1->4)-[alpha-L-Fuc-(1->3)]-beta-D-GlcNAc derivative + GDP + H(+) [RHEA:77191]
Member: 4-galactosyl-N-acetylglucosaminide 3-alpha-L-fucosyltransferase (EC 2.4.1.152). Genes: ROHU_003598 (A0A498NW98)
  an N-acetyl-alpha-neuraminyl-(2->3)-beta-D-galactosyl-(1->4)-N-acetyl-beta-D-glucosaminyl derivative + GDP-beta-L-fucose = an alpha-Neu5Ac-(2->3)-beta-D-Gal-(1->4)-[alpha-L-Fuc-(1->3)]-beta-D-GlcNAc derivative + GDP + H(+) [RHEA:56076]
  a beta-D-galactosyl-(1->4)-N-acetyl-beta-D-glucosaminyl derivative + GDP-beta-L-fucose = a beta-D-galactosyl-(1->4)-[alpha-L-fucosyl-(1->3)]-N-acetyl-beta-D-glucosaminyl derivative + GDP + H(+) [RHEA:14257]
  an alpha-Neu5Ac-(2->3)-beta-D-Gal-(1->4)-beta-D-GlcNAc-(1->3)-beta-D-Gal-(1->4)-beta-D-GlcNAc derivative + GDP-beta-L-fucose = an alpha-Neu5Ac-(2->3)-beta-D-Gal-(1->4)-beta-D-GlcNAc-(1->3)-beta-D-Gal-(1->4)-[alpha-L-Fuc-(1->3)]-beta-D-GlcNAc derivative + GDP + H(+) [RHEA:68044]
  a neolactoside nLc4Cer + GDP-beta-L-fucose = a neolactoside III(3)-alpha-Fuc-nLc4Cer + GDP + H(+) [RHEA:48376]
  alpha-N-glycoloylneuraminosyl-(2->3)-beta-D-galactosyl-(1->4)-N-acetyl-beta-D-glucosaminyl-(1->3)-beta-D-galactosyl-(1->4)-N-acetyl-beta-D-glucosaminyl-(1->3)-beta-D-galactosyl-(1->4)-beta-D-glucosyl-(1<->1')-ceramide + GDP-beta-L-fucose = alpha-N-glycoloylneuraminosyl-(2->3)-beta-D-galactosyl-(1->4)-N-acetyl-beta-D-glucosaminyl-(1->3)-beta-D-galactosyl-(1->4)-[alpha-L-fucosyl-(1->3)]-N-acetyl-beta-D-glucosaminyl-(1->3)-beta-D-galactosyl-(1->4)-beta-D-glucosyl-(1<->1')-ceramide + GDP + H(+) [RHEA:48388]
  alpha-D-galactosyl-(1->3)-beta-D-galactosyl-(1->4)-N-acetyl-beta-D-glucosaminyl-(1->3)-beta-D-galactosyl-(1->4)-beta-D-glucosyl-(1<->1')-ceramide + GDP-beta-L-fucose = a neolactoside IV(3)-alpha-Gal,III(3)-alpha-Fuc-nLc4Cer + GDP + H(+) [RHEA:48380]
  an alpha-L-Fuc-(1->2)-beta-D-Gal-(1->4)-beta-D-GlcNAc derivative + GDP-beta-L-fucose = an alpha-L-Fuc-(1->2)-beta-D-Gal-(1->4)-[alpha-L-Fuc-(1->3)]-beta-D-GlcNAc derivative + GDP + H(+) [RHEA:77191]
  beta-D-Gal-(1->4)-beta-D-GlcNAc-(1->3)-beta-D-Gal-(1->4)-D-Glc + GDP-beta-L-fucose = beta-D-Gal-(1->4)-[alpha-L-Fuc-(1->3)]-beta-D-GlcNAc-(1->3)-beta-D-Gal-(1->4)-D-Glc + GDP + H(+) [RHEA:77187]
Member: 4-galactosyl-N-acetylglucosaminide 3-alpha-L-fucosyltransferase (EC 2.4.1.152). Genes: ROHU_008189 (A0A498M7Y9)
  an N-acetyl-alpha-neuraminyl-(2->3)-beta-D-galactosyl-(1->4)-N-acetyl-beta-D-glucosaminyl derivative + GDP-beta-L-fucose = an alpha-Neu5Ac-(2->3)-beta-D-Gal-(1->4)-[alpha-L-Fuc-(1->3)]-beta-D-GlcNAc derivative + GDP + H(+) [RHEA:56076]
  a beta-D-galactosyl-(1->4)-N-acetyl-beta-D-glucosaminyl derivative + GDP-beta-L-fucose = a beta-D-galactosyl-(1->4)-[alpha-L-fucosyl-(1->3)]-N-acetyl-beta-D-glucosaminyl derivative + GDP + H(+) [RHEA:14257]
  an alpha-Neu5Ac-(2->3)-beta-D-Gal-(1->4)-beta-D-GlcNAc-(1->3)-beta-D-Gal-(1->4)-beta-D-GlcNAc derivative + GDP-beta-L-fucose = an alpha-Neu5Ac-(2->3)-beta-D-Gal-(1->4)-beta-D-GlcNAc-(1->3)-beta-D-Gal-(1->4)-[alpha-L-Fuc-(1->3)]-beta-D-GlcNAc derivative + GDP + H(+) [RHEA:68044]
  a neolactoside nLc4Cer + GDP-beta-L-fucose = a neolactoside III(3)-alpha-Fuc-nLc4Cer + GDP + H(+) [RHEA:48376]
  alpha-N-glycoloylneuraminosyl-(2->3)-beta-D-galactosyl-(1->4)-N-acetyl-beta-D-glucosaminyl-(1->3)-beta-D-galactosyl-(1->4)-N-acetyl-beta-D-glucosaminyl-(1->3)-beta-D-galactosyl-(1->4)-beta-D-glucosyl-(1<->1')-ceramide + GDP-beta-L-fucose = alpha-N-glycoloylneuraminosyl-(2->3)-beta-D-galactosyl-(1->4)-N-acetyl-beta-D-glucosaminyl-(1->3)-beta-D-galactosyl-(1->4)-[alpha-L-fucosyl-(1->3)]-N-acetyl-beta-D-glucosaminyl-(1->3)-beta-D-galactosyl-(1->4)-beta-D-glucosyl-(1<->1')-ceramide + GDP + H(+) [RHEA:48388]
  an alpha-L-Fuc-(1->2)-beta-D-Gal-(1->4)-beta-D-GlcNAc derivative + GDP-beta-L-fucose = an alpha-L-Fuc-(1->2)-beta-D-Gal-(1->4)-[alpha-L-Fuc-(1->3)]-beta-D-GlcNAc derivative + GDP + H(+) [RHEA:77191]
  alpha-D-galactosyl-(1->3)-beta-D-galactosyl-(1->4)-N-acetyl-beta-D-glucosaminyl-(1->3)-beta-D-galactosyl-(1->4)-beta-D-glucosyl-(1<->1')-ceramide + GDP-beta-L-fucose = a neolactoside IV(3)-alpha-Gal,III(3)-alpha-Fuc-nLc4Cer + GDP + H(+) [RHEA:48380]
  beta-D-Gal-(1->4)-beta-D-GlcNAc-(1->3)-beta-D-Gal-(1->4)-D-Glc + GDP-beta-L-fucose = beta-D-Gal-(1->4)-[alpha-L-Fuc-(1->3)]-beta-D-GlcNAc-(1->3)-beta-D-Gal-(1->4)-D-Glc + GDP + H(+) [RHEA:77187]
Member: 4-galactosyl-N-acetylglucosaminide 3-alpha-L-fucosyltransferase (EC 2.4.1.152). Genes: ROHU_035709 (A0A498L7V8)
  an N-acetyl-alpha-neuraminyl-(2->3)-beta-D-galactosyl-(1->4)-N-acetyl-beta-D-glucosaminyl derivative + GDP-beta-L-fucose = an alpha-Neu5Ac-(2->3)-beta-D-Gal-(1->4)-[alpha-L-Fuc-(1->3)]-beta-D-GlcNAc derivative + GDP + H(+) [RHEA:56076]
  a beta-D-galactosyl-(1->4)-N-acetyl-beta-D-glucosaminyl derivative + GDP-beta-L-fucose = a beta-D-galactosyl-(1->4)-[alpha-L-fucosyl-(1->3)]-N-acetyl-beta-D-glucosaminyl derivative + GDP + H(+) [RHEA:14257]
  an alpha-Neu5Ac-(2->3)-beta-D-Gal-(1->4)-beta-D-GlcNAc-(1->3)-beta-D-Gal-(1->4)-beta-D-GlcNAc derivative + GDP-beta-L-fucose = an alpha-Neu5Ac-(2->3)-beta-D-Gal-(1->4)-beta-D-GlcNAc-(1->3)-beta-D-Gal-(1->4)-[alpha-L-Fuc-(1->3)]-beta-D-GlcNAc derivative + GDP + H(+) [RHEA:68044]
  a neolactoside nLc4Cer + GDP-beta-L-fucose = a neolactoside III(3)-alpha-Fuc-nLc4Cer + GDP + H(+) [RHEA:48376]
  beta-D-Gal-(1->4)-beta-D-GlcNAc-(1->3)-beta-D-Gal-(1->4)-D-Glc + GDP-beta-L-fucose = beta-D-Gal-(1->4)-[alpha-L-Fuc-(1->3)]-beta-D-GlcNAc-(1->3)-beta-D-Gal-(1->4)-D-Glc + GDP + H(+) [RHEA:77187]
  an alpha-L-Fuc-(1->2)-beta-D-Gal-(1->4)-beta-D-GlcNAc derivative + GDP-beta-L-fucose = an alpha-L-Fuc-(1->2)-beta-D-Gal-(1->4)-[alpha-L-Fuc-(1->3)]-beta-D-GlcNAc derivative + GDP + H(+) [RHEA:77191]
  alpha-D-galactosyl-(1->3)-beta-D-galactosyl-(1->4)-N-acetyl-beta-D-glucosaminyl-(1->3)-beta-D-galactosyl-(1->4)-beta-D-glucosyl-(1<->1')-ceramide + GDP-beta-L-fucose = a neolactoside IV(3)-alpha-Gal,III(3)-alpha-Fuc-nLc4Cer + GDP + H(+) [RHEA:48380]
  alpha-N-glycoloylneuraminosyl-(2->3)-beta-D-galactosyl-(1->4)-N-acetyl-beta-D-glucosaminyl-(1->3)-beta-D-galactosyl-(1->4)-N-acetyl-beta-D-glucosaminyl-(1->3)-beta-D-galactosyl-(1->4)-beta-D-glucosyl-(1<->1')-ceramide + GDP-beta-L-fucose = alpha-N-glycoloylneuraminosyl-(2->3)-beta-D-galactosyl-(1->4)-N-acetyl-beta-D-glucosaminyl-(1->3)-beta-D-galactosyl-(1->4)-[alpha-L-fucosyl-(1->3)]-N-acetyl-beta-D-glucosaminyl-(1->3)-beta-D-galactosyl-(1->4)-beta-D-glucosyl-(1<->1')-ceramide + GDP + H(+) [RHEA:48388]
Member: 4-galactosyl-N-acetylglucosaminide 3-alpha-L-fucosyltransferase (EC 2.4.1.152). Genes: ROHU_008183 (A0A498MC95), ROHU_008185 (A0A498MCM8)
  an N-acetyl-alpha-neuraminyl-(2->3)-beta-D-galactosyl-(1->4)-N-acetyl-beta-D-glucosaminyl derivative + GDP-beta-L-fucose = an alpha-Neu5Ac-(2->3)-beta-D-Gal-(1->4)-[alpha-L-Fuc-(1->3)]-beta-D-GlcNAc derivative + GDP + H(+) [RHEA:56076]
  a beta-D-galactosyl-(1->4)-N-acetyl-beta-D-glucosaminyl derivative + GDP-beta-L-fucose = a beta-D-galactosyl-(1->4)-[alpha-L-fucosyl-(1->3)]-N-acetyl-beta-D-glucosaminyl derivative + GDP + H(+) [RHEA:14257]
  an alpha-Neu5Ac-(2->3)-beta-D-Gal-(1->4)-beta-D-GlcNAc-(1->3)-beta-D-Gal-(1->4)-beta-D-GlcNAc derivative + GDP-beta-L-fucose = an alpha-Neu5Ac-(2->3)-beta-D-Gal-(1->4)-beta-D-GlcNAc-(1->3)-beta-D-Gal-(1->4)-[alpha-L-Fuc-(1->3)]-beta-D-GlcNAc derivative + GDP + H(+) [RHEA:68044]
  a neolactoside nLc4Cer + GDP-beta-L-fucose = a neolactoside III(3)-alpha-Fuc-nLc4Cer + GDP + H(+) [RHEA:48376]
  an alpha-L-Fuc-(1->2)-beta-D-Gal-(1->4)-beta-D-GlcNAc derivative + GDP-beta-L-fucose = an alpha-L-Fuc-(1->2)-beta-D-Gal-(1->4)-[alpha-L-Fuc-(1->3)]-beta-D-GlcNAc derivative + GDP + H(+) [RHEA:77191]
  alpha-D-galactosyl-(1->3)-beta-D-galactosyl-(1->4)-N-acetyl-beta-D-glucosaminyl-(1->3)-beta-D-galactosyl-(1->4)-beta-D-glucosyl-(1<->1')-ceramide + GDP-beta-L-fucose = a neolactoside IV(3)-alpha-Gal,III(3)-alpha-Fuc-nLc4Cer + GDP + H(+) [RHEA:48380]
  beta-D-Gal-(1->4)-beta-D-GlcNAc-(1->3)-beta-D-Gal-(1->4)-D-Glc + GDP-beta-L-fucose = beta-D-Gal-(1->4)-[alpha-L-Fuc-(1->3)]-beta-D-GlcNAc-(1->3)-beta-D-Gal-(1->4)-D-Glc + GDP + H(+) [RHEA:77187]
  alpha-N-glycoloylneuraminosyl-(2->3)-beta-D-galactosyl-(1->4)-N-acetyl-beta-D-glucosaminyl-(1->3)-beta-D-galactosyl-(1->4)-N-acetyl-beta-D-glucosaminyl-(1->3)-beta-D-galactosyl-(1->4)-beta-D-glucosyl-(1<->1')-ceramide + GDP-beta-L-fucose = alpha-N-glycoloylneuraminosyl-(2->3)-beta-D-galactosyl-(1->4)-N-acetyl-beta-D-glucosaminyl-(1->3)-beta-D-galactosyl-(1->4)-[alpha-L-fucosyl-(1->3)]-N-acetyl-beta-D-glucosaminyl-(1->3)-beta-D-galactosyl-(1->4)-beta-D-glucosyl-(1<->1')-ceramide + GDP + H(+) [RHEA:48388]
Member: 4-galactosyl-N-acetylglucosaminide 3-alpha-L-fucosyltransferase (EC 2.4.1.152). Genes: ROHU_032010 (A0A498LIE5), ROHU_015373 (A0A498NNZ9)
  an N-acetyl-alpha-neuraminyl-(2->3)-beta-D-galactosyl-(1->4)-N-acetyl-beta-D-glucosaminyl derivative + GDP-beta-L-fucose = an alpha-Neu5Ac-(2->3)-beta-D-Gal-(1->4)-[alpha-L-Fuc-(1->3)]-beta-D-GlcNAc derivative + GDP + H(+) [RHEA:56076]
  a beta-D-galactosyl-(1->4)-N-acetyl-beta-D-glucosaminyl derivative + GDP-beta-L-fucose = a beta-D-galactosyl-(1->4)-[alpha-L-fucosyl-(1->3)]-N-acetyl-beta-D-glucosaminyl derivative + GDP + H(+) [RHEA:14257]
  an alpha-Neu5Ac-(2->3)-beta-D-Gal-(1->4)-beta-D-GlcNAc-(1->3)-beta-D-Gal-(1->4)-beta-D-GlcNAc derivative + GDP-beta-L-fucose = an alpha-Neu5Ac-(2->3)-beta-D-Gal-(1->4)-beta-D-GlcNAc-(1->3)-beta-D-Gal-(1->4)-[alpha-L-Fuc-(1->3)]-beta-D-GlcNAc derivative + GDP + H(+) [RHEA:68044]
  an alpha-Neu5Ac-(2->3)-beta-D-Gal-(1->4)-beta-D-GlcNAc6S derivative + GDP-beta-L-fucose = an alpha-Neu5Ac-(2->3)-beta-D-Gal-(1->4)-[alpha-L-Fuc-(1->3)]-beta-D-GlcNAc6S derivative + GDP + H(+) [RHEA:62004]
Member. Genes: ROHU_017340 (A0A498NGH7)
  N(4)-(alpha-D-Man-(1->2)-alpha-D-Man-(1->2)-alpha-D-Man-(1->3)-[alpha-D-Man-(1->2)-alpha-D-Man-(1->3)-[alpha-D-Man-(1->2)-alpha-D-Man-(1->6)]-alpha-D-Man-(1->6)]-beta-D-Man-(1->4)-beta-D-GlcNAc-(1->4)-beta-D-GlcNAc)-L-asparaginyl-[protein] (N-glucan mannose isomer 9A1,2,3B1,2,3) + UDP-alpha-D-glucose = N(4)-(alpha-D-Glc-(1->3)-alpha-D-Man-(1->2)-alpha-D-Man-(1->2)-alpha-D-Man-(1->3)-[alpha-D-Man-(1->2)-alpha-D-Man-(1->3)-[alpha-D-Man-(1->2)-alpha-D-Man-(1->6)]-alpha-D-Man-(1->6)]-beta-D-Man-(1->4)-beta-D-GlcNAc-(1->4)-beta-D-GlcNAc)-L-asparaginyl-[protein] + UDP + H(+) [RHEA:61304]
Member: peptide-O-fucosyltransferase (EC 2.4.1.221). Genes: ROHU_022584 (A0A498MZS6)
  L-seryl-[protein] + GDP-beta-L-fucose = 3-O-(alpha-L-fucosyl)-L-seryl-[protein] + GDP + H(+) [RHEA:63644]
  L-threonyl-[protein] + GDP-beta-L-fucose = 3-O-(alpha-L-fucosyl)-L-threonyl-[protein] + GDP + H(+) [RHEA:70491]
Member: peptide-O-fucosyltransferase (EC 2.4.1.221). Genes: ROHU_030191 (A0A498M0R9), ROHU_010441 (A0A498M2D5)
  L-threonyl-[protein] + GDP-beta-L-fucose = 3-O-(alpha-L-fucosyl)-L-threonyl-[protein] + GDP + H(+) [RHEA:70491]
  L-seryl-[protein] + GDP-beta-L-fucose = 3-O-(alpha-L-fucosyl)-L-seryl-[protein] + GDP + H(+) [RHEA:63644]
Other members. Genes: ROHU_035745 (A0A498L6I4), ROHU_034498 (A0A498LD17), ROHU_032550 (A0A498LG49), ROHU_012956 (A0A498LGC3), ROHU_032553 (A0A498LHZ2), ROHU_029865 (A0A498LX06), ROHU_007415 (A0A498MD94), ROHU_023188 (A0A498MN36), ROHU_023187 (A0A498MN70), ROHU_007423 (A0A498MQ58), ROHU_007718 (A0A498MSN5), ROHU_022579 (A0A498MSU8), ROHU_020768 (A0A498MW73), ROHU_020332 (A0A498MXX3), ROHU_006157 (A0A498MY02), ROHU_021035 (A0A498MZZ7), ROHU_021407 (A0A498N139), ROHU_023186 (A0A498N293), ROHU_021036 (A0A498N2Q2), ROHU_018688 (A0A498N3J6), ROHU_022593 (A0A498N4G3), ROHU_020489 (A0A498N8V8), ROHU_005344 (A0A498NBM3), ROHU_004999 (A0A498NCG4), ROHU_017578 (A0A498NFS6), ROHU_012195 (A0A498NHG3), ROHU_016284 (A0A498NK67), ROHU_004199 (A0A498NPK1), ROHU_004212 (A0A498NPU8), ROHU_014965 (A0A498NSH3), ROHU_014594 (A0A498NSV9), ROHU_001304 (A0A498P2U7)
